Prephenate biosynthesis in Symmachiella dynata

Class: Metabolic intermediate biosynthesis. Proteins placed by automatic annotation (unreviewed entries).

Sub-pathway: prephenate from chorismate
Step 1 of 1: chorismate mutase (EC 5.4.99.5); prephenate dehydratase (EC 4.2.1.51). Genes: pheA (Mal52_48130, A0A517ZV26)
  chorismate = prephenate [RHEA:13897]
  prephenate + H(+) = 3-phenylpyruvate + CO2 + H2O [RHEA:21648]
